# Phytohormone action > abscisic acid > perception and signalling > signal transducer (KEG)

Organism: Amborella trichopoda
Source: MapMan bin assignment (PLAZA 5.0)

Genes assigned to this bin (1):
- ATR0782G088

Identifier: 11.1.2.4
Parent bin: Phytohormone action > abscisic acid > perception and signalling
